Pathway: Valine, leucine and isoleucine degradation - Diaphorina citri (Asian citrus psyllid)
KEGG pathway dci00280
Organism: Diaphorina citri (Asian citrus psyllid) (Eukaryotes > Animals > Insects > other Insecta)
The steps and any description are KEGG's general ones. This genome's genes are matched to them by orthology.
Class: Metabolism > Amino acid metabolism

Leucine degradation, leucine => acetoacetate + acetyl-CoA (module M00036, partly present)
Step 1: L-Leucine <=> 4-Methyl-2-oxopentanoate. Reaction R01090. No gene is listed for this step.
Step 2: 4-Methyl-2-oxopentanoate + Enzyme N6-(lipoyl)lysine => [Dihydrolipoyllysine-residue (2-methylpropanoyl)transferase] S-(3-methylbutanoyl)dihydrolipoyllysine. 4-Methyl-2-oxopentanoate + Thiamin diphosphate <=> 3-Methyl-1-hydroxybutyl-ThPP + CO2 (R07601, EC 1.2.4.4). Catalysed by 2-oxoisovalerate dehydrogenase E1 component subunit alpha: BckdhA (103524305); 2-oxoisovalerate dehydrogenase E1 component subunit beta: BckdhB (103507994). Then: 3-Methyl-1-hydroxybutyl-ThPP + Enzyme N6-(lipoyl)lysine <=> [Dihydrolipoyllysine-residue (2-methylpropanoyl)transferase] S-(3-methylbutanoyl)dihydrolipoyllysine + Thiamin diphosphate (R07602, EC 1.2.4.4). Catalysed by 2-oxoisovalerate dehydrogenase E1 component subunit alpha: BckdhA; 2-oxoisovalerate dehydrogenase E1 component subunit beta: BckdhB.
Step 3: [Dihydrolipoyllysine-residue (2-methylpropanoyl)transferase] S-(3-methylbutanoyl)dihydrolipoyllysine => 3-Methylbutanoyl-CoA + Enzyme N6-(dihydrolipoyl)lysine. 3-Methylbutanoyl-CoA + Enzyme N6-(dihydrolipoyl)lysine <=> CoA + [Dihydrolipoyllysine-residue (2-methylpropanoyl)transferase] S-(3-methylbutanoyl)dihydrolipoyllysine (R04097, EC 2.3.1.168). Catalysed by 2-oxoisovalerate dehydrogenase E2 component (dihydrolipoyl transacylase): 103522969.
Step 4: Enzyme N6-(dihydrolipoyl)lysine => Enzyme N6-(lipoyl)lysine. Enzyme N6-(dihydrolipoyl)lysine + NAD+ <=> Enzyme N6-(lipoyl)lysine + NADH + H+ (R07618, EC 1.8.1.4). Catalysed by dihydrolipoyl dehydrogenase: 103519443, 103525038.
Step 5: From the product of step 3: 3-Methylbutanoyl-CoA => 3-Methylcrotonyl-CoA. 3-Methylbutanoyl-CoA + FAD <=> 3-Methylcrotonyl-CoA + FADH2 (R04095, EC 1.3.8.4, 1.3.8.7). Catalysed by acyl-CoA dehydrogenase: Mcad (103505664); isovaleryl-CoA dehydrogenase: 103517796.
Step 6: 3-Methylcrotonyl-CoA => 3-Methylglutaconyl-CoA. ATP + 3-Methylcrotonyl-CoA + HCO3- <=> ADP + Orthophosphate + 3-Methylglutaconyl-CoA (R04138, EC 6.4.1.4). Catalysed by 3-methylcrotonyl-CoA carboxylase alpha subunit: Mccc1 (103513767).
Step 7: 3-Methylglutaconyl-CoA <=> (S)-3-Hydroxy-3-methylglutaryl-CoA. (S)-3-Hydroxy-3-methylglutaryl-CoA <=> 3-Methylglutaconyl-CoA + H2O (R02085, EC 4.2.1.18). Catalysed by methylglutaconyl-CoA hydratase: 103512992, 103512996.
Step 8: (S)-3-Hydroxy-3-methylglutaryl-CoA => Acetoacetate. (S)-3-Hydroxy-3-methylglutaryl-CoA <=> Acetyl-CoA + Acetoacetate (R01360, EC 4.1.3.4). Catalysed by hydroxymethylglutaryl-CoA lyase: 103505678.

Further reactions
- Propanoyl-CoA => (S)-Methylmalonyl-CoA. ATP + Propanoyl-CoA + HCO3- <=> ADP + Orthophosphate + (S)-Methylmalonyl-CoA (R01859, EC 6.4.1.3). Catalysed by propionyl-CoA carboxylase alpha subunit: 103509598; propionyl-CoA carboxylase beta subunit: 103520328.
- 3-Methyl-2-oxobutanoic acid + Thiamin diphosphate => 2-Methyl-1-hydroxypropyl-ThPP. 3-Methyl-2-oxobutanoic acid + Thiamin diphosphate <=> 2-Methyl-1-hydroxypropyl-ThPP + CO2 (R07599, EC 1.2.4.4). Catalysed by 2-oxoisovalerate dehydrogenase E1 component subunit alpha: BckdhA; 2-oxoisovalerate dehydrogenase E1 component subunit beta: BckdhB.
- 2-Methyl-1-hydroxypropyl-ThPP + Enzyme N6-(lipoyl)lysine <=> [Dihydrolipoyllysine-residue (2-methylpropanoyl)transferase] S-(2-methylpropanoyl)dihydrolipoyllysine + Thiamin diphosphate (R07600, EC 1.2.4.4). Catalysed by 2-oxoisovalerate dehydrogenase E1 component subunit alpha: BckdhA; 2-oxoisovalerate dehydrogenase E1 component subunit beta: BckdhB.
- (S)-3-Methyl-2-oxopentanoic acid + Thiamin diphosphate => 2-Methyl-1-hydroxybutyl-ThPP. (S)-3-Methyl-2-oxopentanoic acid + Thiamin diphosphate <=> 2-Methyl-1-hydroxybutyl-ThPP + CO2 (R07603, EC 1.2.4.4). Catalysed by 2-oxoisovalerate dehydrogenase E1 component subunit alpha: BckdhA; 2-oxoisovalerate dehydrogenase E1 component subunit beta: BckdhB.
- Enzyme N6-(lipoyl)lysine + 2-Methyl-1-hydroxybutyl-ThPP => [Dihydrolipoyllysine-residue (2-methylpropanoyl)transferase] S-(2-methylbutanoyl)dihydrolipoyllysine + Thiamin diphosphate. 2-Methyl-1-hydroxybutyl-ThPP + Enzyme N6-(lipoyl)lysine <=> [Dihydrolipoyllysine-residue (2-methylpropanoyl)transferase] S-(2-methylbutanoyl)dihydrolipoyllysine + Thiamin diphosphate (R07604, EC 1.2.4.4). Catalysed by 2-oxoisovalerate dehydrogenase E1 component subunit alpha: BckdhA; 2-oxoisovalerate dehydrogenase E1 component subunit beta: BckdhB.
- [Dihydrolipoyllysine-residue (2-methylpropanoyl)transferase] S-(2-methylbutanoyl)dihydrolipoyllysine => (S)-2-Methylbutanoyl-CoA + Enzyme N6-(dihydrolipoyl)lysine. (S)-2-Methylbutanoyl-CoA + Enzyme N6-(dihydrolipoyl)lysine <=> CoA + [Dihydrolipoyllysine-residue (2-methylpropanoyl)transferase] S-(2-methylbutanoyl)dihydrolipoyllysine (R03174, EC 2.3.1.168). Catalysed by 2-oxoisovalerate dehydrogenase E2 component (dihydrolipoyl transacylase): 103522969.
- (S)-2-Methylbutanoyl-CoA => 2-Methylbut-2-enoyl-CoA. (S)-2-Methylbutanoyl-CoA + Acceptor <=> 2-Methylbut-2-enoyl-CoA + Reduced acceptor (R03172, EC 1.3.8.1, 1.3.8.5, 1.3.8.7). Catalysed by butyryl-CoA dehydrogenase: 103511969, 103511985; acyl-CoA dehydrogenase: Mcad; short-chain 2-methylacyl-CoA dehydrogenase: 103511898.
- 2-Methylbut-2-enoyl-CoA => (2S,3S)-3-Hydroxy-2-methylbutanoyl-CoA. (2S,3S)-3-Hydroxy-2-methylbutanoyl-CoA <=> 2-Methylbut-2-enoyl-CoA + H2O (R04204, EC 4.2.1.17). Catalysed by enoyl-CoA hydratase / long-chain 3-hydroxyacyl-CoA dehydrogenase: 103508490.
- (2S,3S)-3-Hydroxy-2-methylbutanoyl-CoA <=> 2-Methylacetoacetyl-CoA. (2S,3S)-3-Hydroxy-2-methylbutanoyl-CoA + NAD+ <=> 2-Methylacetoacetyl-CoA + NADH + H+ (R04203, EC 1.1.1.178, 1.1.1.35). Catalysed by 3-hydroxyacyl-CoA dehydrogenase: 103515549; 3-hydroxyacyl-CoA dehydrogenase / 3-hydroxy-2-methylbutyryl-CoA dehydrogenase: 103511570.
- 2-Methylacetoacetyl-CoA => Propanoyl-CoA + Acetyl-CoA. Propanoyl-CoA + Acetyl-CoA <=> CoA + 2-Methylacetoacetyl-CoA (R00927, EC 2.3.1.16). Catalysed by acetyl-CoA acyltransferase 2: yip2 (103514425); acetyl-CoA acyltransferase: Mtpbeta (103511957).
- Acetyl-CoA <=> Acetoacetyl-CoA. 2 Acetyl-CoA <=> CoA + Acetoacetyl-CoA (R00238, EC 2.3.1.16, 2.3.1.9). Catalysed by acetyl-CoA C-acetyltransferase: 103515464, 103515471, 103519884, Acat1 (108252649); acetyl-CoA acyltransferase 2: yip2; acetyl-CoA acyltransferase: Mtpbeta.
- Acetyl-CoA + Acetoacetyl-CoA => (S)-3-Hydroxy-3-methylglutaryl-CoA. (S)-3-Hydroxy-3-methylglutaryl-CoA + CoA <=> Acetyl-CoA + H2O + Acetoacetyl-CoA (R01978, EC 2.3.3.10). Catalysed by hydroxymethylglutaryl-CoA synthase: 103507698, 103519576.
- [Dihydrolipoyllysine-residue (2-methylpropanoyl)transferase] S-(2-methylpropanoyl)dihydrolipoyllysine => 2-Methylpropanoyl-CoA + Enzyme N6-(dihydrolipoyl)lysine. 2-Methylpropanoyl-CoA + Enzyme N6-(dihydrolipoyl)lysine <=> CoA + [Dihydrolipoyllysine-residue (2-methylpropanoyl)transferase] S-(2-methylpropanoyl)dihydrolipoyllysine (R02662, EC 2.3.1.168). Catalysed by 2-oxoisovalerate dehydrogenase E2 component (dihydrolipoyl transacylase): 103522969.
- 2-Methylpropanoyl-CoA => 2-Methylprop-2-enoyl-CoA. 2-Methylpropanoyl-CoA + Acceptor <=> 2-Methylprop-2-enoyl-CoA + Reduced acceptor (R02661, EC 1.3.8.1, 1.3.8.5, 1.3.8.7). Catalysed by butyryl-CoA dehydrogenase: 103511969, 103511985; acyl-CoA dehydrogenase: Mcad; short-chain 2-methylacyl-CoA dehydrogenase: 103511898.
- 2-Methylprop-2-enoyl-CoA => (S)-3-Hydroxyisobutyryl-CoA. 2-Methylprop-2-enoyl-CoA + H2O <=> (S)-3-Hydroxyisobutyryl-CoA (R04224, EC 4.2.1.17). Catalysed by enoyl-CoA hydratase / long-chain 3-hydroxyacyl-CoA dehydrogenase: 103508490.
- (S)-3-Hydroxyisobutyryl-CoA => (S)-3-Hydroxyisobutyrate. (S)-3-Hydroxyisobutyryl-CoA + H2O <=> CoA + (S)-3-Hydroxyisobutyrate (R05064, EC 3.1.2.4). Catalysed by 3-hydroxyisobutyryl-CoA hydrolase: 103516123, 103517750.
- (S)-3-Hydroxyisobutyrate <=> (S)-Methylmalonate semialdehyde. (S)-3-Hydroxyisobutyrate + NAD+ <=> (S)-Methylmalonate semialdehyde + NADH + H+ (R05066, EC 1.1.1.31). Catalysed by 3-hydroxyisobutyrate dehydrogenase: 103510926, 103510930.
- (S)-Methylmalonate semialdehyde => Methylmalonate. (S)-Methylmalonate semialdehyde + NAD+ + H2O <=> Methylmalonate + NADH + H+ (R03869, EC 1.2.1.3). Catalysed by aldehyde dehydrogenase (NAD+): Aldh (103513271), 103514281; aldehyde dehydrogenase family 7 member A1: Aldh7A1 (103507305).
- 3-Methylcrotonyl-CoA <=> 3-Hydroxyisovaleryl-CoA. 3-Hydroxyisovaleryl-CoA <=> 3-Methylcrotonyl-CoA + H2O (R04137, EC 4.2.1.17). Catalysed by enoyl-CoA hydratase / long-chain 3-hydroxyacyl-CoA dehydrogenase: 103508490.
- Acetoacetate <=> Acetoacetyl-CoA. Succinyl-CoA + Acetoacetate <=> Succinate + Acetoacetyl-CoA (R00410, EC 2.8.3.5). Catalysed by 3-oxoacid CoA-transferase: SCOT (113467293).
- (R)-3-Amino-2-methylpropanoate <=> 2-Methyl-3-oxopropanoate. (R)-3-Amino-2-methylpropanoate + Pyruvate <=> 2-Methyl-3-oxopropanoate + L-Alanine (R02050, EC 2.6.1.40). Catalysed by alanine-glyoxylate transaminase / (R)-3-amino-2-methylpropionate-pyruvate transaminase: 103510603.
- 2-Methyl-3-oxopropanoate => Propanoyl-CoA. 2-Methyl-3-oxopropanoate + CoA + NAD+ <=> Propanoyl-CoA + CO2 + NADH + H+ (R00922, EC 1.2.1.27). Catalysed by malonate-semialdehyde dehydrogenase (acetylating) / methylmalonate-semialdehyde dehydrogenase: 103509607.
- L-3-Aminoisobutanoate <=> (S)-Methylmalonate semialdehyde. L-3-Aminoisobutanoate + 2-Oxoglutarate <=> (S)-Methylmalonate semialdehyde + L-Glutamate (R04188, EC 2.6.1.22). Catalysed by 4-aminobutyrate aminotransferase / (S)-3-amino-2-methylpropionate transaminase: 103519294, 113465284.
